Corynebacterium-Pseudopelargi (paromita98/RECONSTRUCTION-OF-GENOME-SCALE-METABOLIC-MODEL): ethylmalonyl-CoA pathway
Organism: Corynebacterium pseudopelargi
15 reactions and 1 gene.

- 2 Acetyl-CoA <-> CoA + Acetoacetyl-CoA in the cytosol. Acetyl-CoA:acetyl-CoA C-acetyltransferase (EC 2.3.1.16, 2.3.1.9), no gene assigned. KEGG R00238; MetaNetX MNXR95194.
- H+ + NADPH + Acetoacetyl-CoA -> NADP + (R)-3-Hydroxybutanoyl-CoA in the cytosol. (R)-3-Hydroxybutanoyl-CoA:NADP+ oxidoreductase (EC 1.1.1.36), encoded by NZ_CP033898_1_112892_113647. KEGG R01977; MetaNetX MNXR107256.
- (R)-3-Hydroxybutanoyl-CoA <-> H2O + Crotonyl-CoA in the cytosol. (3R)-3-Hydroxybutanoyl-CoA hydro-lyase (EC 4.2.1.150), no gene assigned. KEGG R03027; MetaNetX MNXR107898.
- (S)-3-Hydroxybutyryl-CoA <-> H2O + Crotonyl-CoA in the cytosol. (S)-3-Hydroxybutanoyl-CoA hydro-lyase (EC 4.2.1.150), no gene assigned. KEGG R03026; MetaNetX MNXR97883.
- H2O + H+ + Crotonyl-CoA <-> 3-Hydroxybutanoyl-CoA in the cytosol. rxn03874 (EC 4.2.1.150), no gene assigned. KEGG R05595; MetaNetX MNXR109706.
- 2 H+ + NADPH + Acetoacetyl-CoA -> NADP + 3-Hydroxybutanoyl-CoA in the cytosol. (S)-3-Hydroxybutanoyl-CoA:NADP+ oxidoreductase (EC 1.1.1.36), encoded by NZ_CP033898_1_112892_113647. KEGG R05576; MetaNetX MNXR109694.
- NAD + M_3_Hydroxybutyryl_CoA <-> 2 H+ + NADH + Acetoacetyl-CoA in the cytosol. 3_Hydroxybutyryl_CoA_reductase (EC 1.1.1.36), encoded by NZ_CP033898_1_112892_113647.
- Acetyl-CoA + Butyryl-CoA <-> CoA + 3-Oxohexanoyl-CoA in the cytosol. butanoyl-CoA:acetyl-CoA C-butanoyltransferase (EC 2.3.1.16, 2.3.1.9), no gene assigned. KEGG R01177; MetaNetX MNXR95196.
- H+ + NADPH + 3-Oxohexanoyl-CoA <-> NADP + (R)-Hydroxyhexanoyl-CoA in the cytosol. (3R)-3-Hydroxyacyl-CoA:NADP+ oxidoreductase (EC 1.1.1.36), encoded by NZ_CP033898_1_112892_113647.
- L-methylmalonyl-CoA <-> D-methylmalonyl-CoA in the cytosol. Methylmalonyl-CoA epimerase (EC 5.1.99.1), no gene assigned. KEGG R02765; MetaNetX MNXR101657.
- NADP + (R)-3-Hydroxyacyl-CoA <-> H+ + NADPH + 3-Oxoacyl-CoA in the cytosol. (3R)-3-Hydroxyacyl-CoA:NADP+ oxidoreductase (EC 1.1.1.36), encoded by NZ_CP033898_1_112892_113647. KEGG R01779; MetaNetX MNXR107165.
- H+ + NADPH + 3-Oxodecanoyl-CoA <-> NADP + (R)-Hydroxydecanoyl-CoA in the cytosol. (3R)-3-Hydroxyacyl-CoA:NADP+ oxidoreductase (EC 1.1.1.36), encoded by NZ_CP033898_1_112892_113647.
- H+ + NADPH + 3-Oxododecanoyl-CoA <-> NADP + (R)-3-Hydroxydodecanoyl-CoA in the cytosol. (R)-Hydroxyacyl-CoA:NADP oxidoreductase (EC 1.1.1.36), encoded by NZ_CP033898_1_112892_113647.
- H+ + NADPH + 3-Oxotetradecanoyl-CoA <-> NADP + (R)-3-hydroxytetradecanoyl-coa in the cytosol. (3R)-3-Hydroxyacyl-CoA:NADP+ oxidoreductase (EC 1.1.1.36), encoded by NZ_CP033898_1_112892_113647.
- H+ + NADPH + 3-Oxooctanoyl-CoA <-> NADP + (R)-Hydroxyoctanoyl-CoA in the cytosol. (3R)-3-Hydroxyacyl-CoA:NADP+ oxidoreductase (EC 1.1.1.36), encoded by NZ_CP033898_1_112892_113647.